Organism: Alkaliphilus metalliredigens QYMF. Proteins placed by automatic annotation (unreviewed entries).

Other members. Genes: Amet_3517 (A6TTX6), Amet_3519 (A6TTX8)

Pathway: Fe-Mo cofactor biosynthesis (cofactor biosynthesis) in Alkaliphilus metalliredigens QYMF.
